Organism: Geodermatophilus saharensis. Proteins placed by automatic annotation (unreviewed entries).

Sub-pathway: 5-phospho-alpha-D-ribose 1-diphosphate from D-ribose 5-phosphate (route I)
Step 1 of 1: ribose-phosphate diphosphokinase (EC 2.7.6.1). Genes: prs (SAMN04488107_3399, A0A239GGZ5)
  D-ribose 5-phosphate + ATP = 5-phospho-alpha-D-ribose 1-diphosphate + AMP + H(+) [RHEA:15609]

Pathway: 5-phospho-alpha-D-ribose 1-diphosphate biosynthesis (metabolic intermediate biosynthesis) in Geodermatophilus saharensis.
